Enzyme classification > EC_2 transferases > EC_2.3 acyltransferase
Capsicum annuum, MapMan bin assignment (PLAZA 5.0)

Identifier: 50.2.3
Parent bin: Enzyme classification > EC_2 transferases

Genes assigned to this bin (12):
- CAN.G706.16
- CAN.G809.56
- CAN.G2130.1
- CAN.G112.13
- CAN.G588.112
- CAN.G305.2
- CAN.G305.1
- CAN.G1377.1
- CAN.G759.8
- CAN.G27.33
- CAN.G825.18
- CAN.G706.17
